# Protein homeostasis > ubiquitin-proteasome system > ubiquitin-fold protein conjugation > ubiquitin conjugation (ubiquitylation) > ubiquitin-ligase E3 activities > U-Box E3 ligase activities > group-II ligase

Organism: Spirodela polyrhiza
Source: MapMan bin assignment (MapMan store resource 545)

Genes assigned to this bin (18):
- spipo15g0031900
- spipo3g0055600
- spipo14g0030000
- spipo10g0040300
- spipo12g0013100
- spipo25g0005900
- spipo12g0061700
- spipo10g0044900
- spipo23g0020200
- spipo7g0051600
- spipo6g0071200
- spipo22g0031700
- spipo4g0046700
- spipo1g0026600
- spipo17g0049800
- spipo8g0052700
- spipo12g0009100
- spipo2g0018400

Identifier: 19.2.2.1.4.2.1
Parent bin: Protein homeostasis > ubiquitin-proteasome system > ubiquitin-fold protein conjugation > ubiquitin conjugation (ubiquitylation) > ubiquitin-ligase E3 activities > U-Box E3 ligase activities
